Organism: Solanum lycopersicum
Source: TomatoCyc table of 20230103 (computationally predicted pathway/genome database)

Steps:
1. hν [cytosol] + 2 plastoquinone + 4 H+ [out] + 2 H2O [in] => 2 plastoquinol + 4 H+ [in] + dioxygen [in] (EC 1.10.3.9)
   enzyme: photosystem II, encoded by Solyc00g230070.1, Solyc00g230080.1, Solyc00g277510.2, Solyc00g500024.1, Solyc00g500049.1, Solyc00g500054.1, Solyc00g500071.1, Solyc00g500130.1, Solyc00g500132.1, Solyc00g500136.1, Solyc00g500200.1, Solyc00g500202.1, Solyc00g500206.1, Solyc00g500293.1, Solyc00g500296.1, Solyc00g500329.1, Solyc00g500331.1, Solyc01g011417.1, Solyc01g011480.1, Solyc01g056470.1, Solyc01g097530.3, Solyc01g106090.3, Solyc02g011990.1, Solyc02g021290.1, Solyc03g013500.1, Solyc04g064670.3, Solyc04g082930.3, Solyc05g021190.3, Solyc05g025600.1, Solyc05g041230.1, Solyc06g065490.3, Solyc06g074585.2, Solyc06g084050.4, Solyc07g008990.1, Solyc07g009000.1, Solyc08g065370.1, Solyc08g067840.3, Solyc09g016930.1, Solyc10g006530.4, Solyc10g017940.1, Solyc10g047410.1, Solyc10g160520.1, Solyc11g013780.1, Solyc11g030830.1, Solyc11g045260.1, Solyc12g027550.3, Solyc12g035280.1, Solyc12g038080.1, Solyc12g039030.1, Solyc12g094720.4
2. a plastoquinol + 2 oxidized plastocyanin [in] + 2 H+ [out] => a plastoquinone + 4 H+ [in] + 2 reduced plastocyanin [in] (EC 7.1.1.6)
   enzyme: plastoquinol-plastocyanin reductase, encoded by Solyc00g500020.1, Solyc00g500067.1, Solyc00g500073.1, Solyc01g017740.3, Solyc05g023720.1, Solyc07g032450.1, Solyc10g045220.1, Solyc12g005630.2
3. hν [cytosol] + a reduced plastocyanin [in] + an oxidized ferredoxin [iron-sulfur] cluster [out] => an oxidized plastocyanin [in] + a reduced ferredoxin [iron-sulfur] cluster [out] (EC 1.97.1.12)
   enzyme: photosystem I, encoded by Solyc00g500056.1, Solyc00g500057.1, Solyc00g500138.1, Solyc00g500139.1, Solyc00g500208.1, Solyc00g500209.1, Solyc01g017300.2, Solyc01g017320.1, Solyc01g017330.3, Solyc02g011760.1, Solyc02g020960.3, Solyc02g069450.3, Solyc02g069460.3, Solyc05g020010.1, Solyc06g009940.1, Solyc06g009950.1, Solyc06g074200.4, Solyc06g082940.3, Solyc06g082950.5, Solyc07g021230.1, Solyc07g021240.1, Solyc07g021250.1, Solyc07g066150.1, Solyc08g006930.3, Solyc08g013670.3, Solyc08g074307.3, Solyc09g015290.1, Solyc09g015300.1, Solyc09g015340.3, Solyc09g059640.3, Solyc10g005050.3, Solyc10g017890.1, Solyc10g017900.1, Solyc10g017910.3, Solyc12g032960.1, Solyc12g032970.1, Solyc12g032980.1, Solyc12g033000.1, Solyc12g033040.1, Solyc12g033060.1, Solyc12g033070.1, Solyc12g035580.1, Solyc12g035730.1, Solyc12g035740.1, Solyc12g062590.1, Solyc12g062600.1, Solyc12g062610.1
4. NADP+ [out] + H+ [out] + 2 reduced ferredoxin [iron-sulfur] cluster [out] <=> 2 oxidized ferredoxin [iron-sulfur] cluster [out] + NADPH [out] (EC 1.18.1.2)
   no enzyme is linked to this step in the database

Genes (105): Solyc00g230070, Solyc00g230080, Solyc00g277510, Solyc00g500024, Solyc00g500049, Solyc00g500054, Solyc00g500071, Solyc00g500130, Solyc00g500132, Solyc00g500136, Solyc00g500200, Solyc00g500202, Solyc00g500206, Solyc00g500293, Solyc00g500296, Solyc00g500329, Solyc00g500331, Solyc01g011417, Solyc01g011480, Solyc01g056470, Solyc01g097530, Solyc01g106090, Solyc02g011990, Solyc02g021290, Solyc03g013500, Solyc04g064670, Solyc04g082930, Solyc05g021190, Solyc05g025600, Solyc05g041230, Solyc06g065490, Solyc06g074585, Solyc06g084050, Solyc07g008990, Solyc07g009000, Solyc08g065370, Solyc08g067840, Solyc09g016930, Solyc10g006530, Solyc10g017940, Solyc10g047410, Solyc10g160520, Solyc11g013780, Solyc11g030830, Solyc11g045260, Solyc12g027550, Solyc12g035280, Solyc12g038080, Solyc12g039030, Solyc12g094720, Solyc00g500020, Solyc00g500067, Solyc00g500073, Solyc01g017740, Solyc05g023720, Solyc07g032450, Solyc10g045220, Solyc12g005630, Solyc00g500056, Solyc00g500057, Solyc00g500138, Solyc00g500139, Solyc00g500208, Solyc00g500209, Solyc01g017300, Solyc01g017320, Solyc01g017330, Solyc02g011760, Solyc02g020960, Solyc02g069450, Solyc02g069460, Solyc05g020010, Solyc06g009940, Solyc06g009950, Solyc06g074200, Solyc06g082940, Solyc06g082950, Solyc07g021230, Solyc07g021240, Solyc07g021250, Solyc07g066150, Solyc08g006930, Solyc08g013670, Solyc08g074307, Solyc09g015290, Solyc09g015300, Solyc09g015340, Solyc09g059640, Solyc10g005050, Solyc10g017890, Solyc10g017900, Solyc10g017910, Solyc12g032960, Solyc12g032970, Solyc12g032980, Solyc12g033000, Solyc12g033040, Solyc12g033060, Solyc12g033070, Solyc12g035580, Solyc12g035730, Solyc12g035740, Solyc12g062590, Solyc12g062600, Solyc12g062610

This is the pathway photosynthesis light reactions

Identifier: PWY-101
Pathway class: Electron Transfer Chains; Photosynthesis
Part of: oxygenic photosynthesis
Expected taxonomic range: Cyanobacteriota; Dictyochophyceae; Glaucocystophyceae; Chlorarachniophyceae; Raphidophyceae; Eustigmatophyceae; Dinophyceae; Chromerida; Bacillariophyta; Cryptophyta; Haptophyceae; Xanthophyceae; Chlorophyta; Euglenozoa; Rhodophyta; Phaeophyceae; Chrysophyceae; Bacteria; Viridiplantae
Evidence in the reference record: experimental

Summary (from the reference record of this pathway):
Photosynthesis is composed of two processes, the light reactions and the dark reactions. The light reactions take place in the two photosystems - photosystem I and photosystem II, where light energy is harvested and is used to power the transfer of electrons from water, via a series of electron donors and acceptors, to the final acceptor NADP+, which is reduced to NADPH. The NADPH generated by the light reactions is used for sugar synthesis in the dark reactions. The light reactions also generate a proton motive force across the thylakoid membrane, and the proton gradient is used to synthesize ATP. There are two general chemical reactions involved in the light reactions: water oxidation in photosystem II, and NADP reduction in photosystem I. Both of the photosystems are large multiprotein complexes contained within the thylakoid membranes of all types of plants, algae and cyanobacteria, and both photosystems capture the light by means of large antennae systems, consisting of chlorophylls and carotenoids. Photosystem II (PSII) utilizes solar energy for splitting water molecules, and transfers the electrons obtained from the water molecule via an electron transfer chain that ends with a plastoquinone. The excitation of the photosystem II reaction center (RC) via light absorption by chlorophylls in the antenna drives the transfer of a very high potential electron from the cluster of four chlorophylls bound to the D1- and D2-proteins (known as P680) to a pheophytin acceptor, resulting in a P680* radical. The radical transfers the electron to a firmly bound a plastoquinone (PQ) called QA, which transfers it to a second, not firmly bound PQ, called QB. When QB is fully reduced and protonated to PLASTOQUINOL-1 (PQH2) form, it diffuses from the QB-binding site into the lipid matrix of the membrane (for more information see photosystem II). The path between the two photosystems is not direct. The QB plastoquinone first transfers the electrons to a third complex, the plastoquinol--plastocyanin reductase (better known as the cytochrome b6f complex monomer), where the electrons are transferred to the protein plastocyanin. Finally plastocyanin travels to photosystem I, and delivers the electrons to one of its components, P700, which is located on the inside of the thylakoids (the lumen). photosystem I (PS I) catalyzes the light driven electron transfer from plastocyanin to a ferredoxin, which is on the stromal side of the membrane. As in photosystem II, photosystem I performs both light capturing and electron transfer. The light capturing is performed by the large antenna system that consists of 90 antenna chlorophylls and 22 carotenoids. The electron transport chain consists of six chlorophylls, two phylloquinones and three [4Fe-4S] iron-sulfur clusters. The electron transfer chain of PS I starts with P700, a heterodimer of a chlorophyll a and a chlorophyll a' (the C13 epimer of chlorophyll a). As in photosystem II, a high energy electron is removed from P700 after excitation by light, and that electron is transferred through the system. The role of the electron delivered from photosystem II by plastocyanin is to re-reduce P700. From P700 the electron is transferred stepwise to A (a chlorophyll a molecule), A0 (another chlorophyll a molecule), A1 (a phylloquinone molecule) and then through three 4Fe4S clusters, named FX, FA and FB. From the terminal 4Fe4S cluster, FB, the electron is transferred to the 2Fe2S cluster of a ferredoxin, which leaves photosystem I and transfers the electron to the ferredoxin-NADP oxidoreductase (EC 1.18.1.2), where NADP+ is finally reduced to NADPH. Under conditions of iron limitation, a flavodoxin may replace the ferredoxin [PMID 15977059]. Cyanobacterial PS I can exist in both trimeric and monomeric forms. The trimeric form has been shown to be the prominent oligomeric state at low light intensity. The monomeric unit of PSI from Synechococcus elongatus consists of 12 protein subunits, to which 127 cofactors are non-covalently bound. Some components of photosystem I and photosystem II in plants are different from those in photosynthetic microbes.
